One subsystem of EMBL GEMs Streptomyces alboflavus MDJK44, a genome-scale metabolic model of Streptomyces alboflavus MDJK44: 90 reactions and 19 genes.
The model file names no subsystems; reactions are grouped by the subsystem or pathway that their identifiers have in BiGG, VMH, KEGG or MetaCyc, so a group may be only a fragment of its pathway.

1. 2-acyl-glycerophospho-ethanolamine acyltransferase (n-C14:0)
   2-Acyl-sn-glycero-3-phosphoethanolamine (n-C14:0) + ATP + Tetradecanoate (n-C14:0) => AMP + Phosphatidylethanolamine (ditetradecanoyl, n-C14:0) + Diphosphate  (cytosol)
   Genes: WP_087886477.1 or WP_087886734.1

2. 2-acyl-glycerophospho-ethanolamine acyltransferase (n-C18:1)
   2-Acyl-sn-glycero-3-phosphoethanolamine (n-C18:1) + ATP + Octadecenoate (n-C18:1) => AMP + Phosphatidylethanolamine (dioctadec-11-enoyl, n-C18:1) + Diphosphate  (cytosol)
   Genes: WP_087886477.1 or WP_087886734.1

3. 2-acyl-glycerophospho-glycerol acyltransferase (n-C12:0)
   2-Acyl-sn-glycero-3-phosphoglycerol (n-C12:0) + ATP + Dodecanoate (n-C12:0) => AMP + Phosphatidylglycerol (didodecanoyl, n-C12:0) + Diphosphate  (cytosol)
   Genes: WP_087886477.1 or WP_087886734.1

4. 2-acyl-glycerophospho-glycerol acyltransferase (n-C14:0)
   2-Acyl-sn-glycero-3-phosphoglycerol (n-C14:0) + ATP + Tetradecanoate (n-C14:0) => AMP + Phosphatidylglycerol (ditetradecanoyl, n-C14:0) + Diphosphate  (cytosol)
   Genes: WP_087886477.1 or WP_087886734.1

5. 2-acyl-glycerophospho-glycerol acyltransferase (n-C18:1)
   2-Acyl-sn-glycero-3-phosphoglycerol (n-C18:1) + ATP + Octadecenoate (n-C18:1) => AMP + Phosphatidylglycerol (dioctadec-11-enoyl, n-C18:1) + Diphosphate  (cytosol)
   Genes: WP_087886477.1 or WP_087886734.1

6. Diacylglycerol kinase (n-C12:0)
   1,2-Diacyl-sn-glycerol (didodecanoyl, n-C12:0) + ATP => ADP + H+ + 1,2-didodecanoyl-sn-glycerol 3-phosphate  (cytosol)
   Genes: OO63_RS29065

7. CDP-diacylglycerol synthetase (n-C12:0), EC 2.7.7.41
   CTP + H+ + 1,2-didodecanoyl-sn-glycerol 3-phosphate => CDP-1,2-didodecanoylglycerol + Diphosphate  (cytosol)
   Genes: WP_087885967.1

8. Phosphatidylserine syntase (n-C12:0), EC 2.7.8.8
   CDP-1,2-didodecanoylglycerol + L-Serine => CMP + H+ + Phosphatidylserine (didodecanoyl, n-C12:0)  (cytosol)

9. Phosphatidylserine decarboxylase (n-C12:0), EC 4.1.1.65
   H+ + Phosphatidylserine (didodecanoyl, n-C12:0) => CO2 + Phosphatidylethanolamine (didodecanoyl, n-C12:0)  (cytosol)

10. Diacylglycerol kinase (n-C16:1)
   1,2-Diacyl-sn-glycerol (dihexadec-9-enoyl, n-C16:1) + ATP => ADP + H+ + 1,2-dihexadec-9-enoyl-sn-glycerol 3-phosphate  (cytosol)
   Genes: OO63_RS29065

11. CDP-diacylglycerol synthetase (n-C16:1), EC 2.7.7.41
   CTP + H+ + 1,2-dihexadec-9-enoyl-sn-glycerol 3-phosphate => CDP-1,2-dihexadec-9-enoylglycerol + Diphosphate  (cytosol)
   Genes: WP_087885967.1

12. Phosphatidylglycerol synthase (n-C16:1), EC 2.7.8.5
   CDP-1,2-dihexadec-9-enoylglycerol + Glycerol 3-phosphate => CMP + H+ + Phosphatidylglycerophosphate (dihexadec-9-enoyl, n-C16:1)  (cytosol)

13. Diacylglycerol kinase (n-C18:0)
   1,2-Diacyl-sn-glycerol (dioctadecanoyl, n-C18:0) + ATP => ADP + H+ + 1,2-dioctadecanoyl-sn-glycerol 3-phosphate  (cytosol)
   Genes: OO63_RS29065

14. CDP-diacylglycerol synthetase (n-C18:0), EC 2.7.7.41
   CTP + H+ + 1,2-dioctadecanoyl-sn-glycerol 3-phosphate => CDP-1,2-dioctadecanoylglycerol + Diphosphate  (cytosol)
   Genes: WP_087885967.1

15. Phosphatidylserine syntase (n-C18:0), EC 2.7.8.8
   CDP-1,2-dioctadecanoylglycerol + L-Serine => CMP + H+ + Phosphatidylserine (dioctadecanoyl, n-C18:0)  (cytosol)

16. Phosphatidylserine decarboxylase (n-C18:0), EC 4.1.1.65
   H+ + Phosphatidylserine (dioctadecanoyl, n-C18:0) => CO2 + Phosphatidylethanolamine (dioctadecanoyl, n-C18:0)  (cytosol)

17. Lysophospholipase L2 (2-acylglycerophosphotidate, n-C14:1), EC 3.1.1.5
   2-tetradec-7-enoyl-sn-glycerol 3-phosphate + H2O => Glycerol 3-phosphate + 2 H+ + Tetradecenoate (n-C14:1)  (cytosol)

18. Glycerol-3-phosphate acyltransferase (C12:0), EC 2.3.1.15
   Dodecanoyl-ACP (n-C12:0ACP) + Glycerol 3-phosphate => 1-dodecanoyl-sn-glycerol 3-phosphate + Acyl carrier protein  (cytosol)

19. 1-tetradecanoyl-sn-glycerol 3-phosphate O-acyltransferase (n-C12:0), EC 2.3.1.51
   1-dodecanoyl-sn-glycerol 3-phosphate + Dodecanoyl-ACP (n-C12:0ACP) => Acyl carrier protein + 1,2-didodecanoyl-sn-glycerol 3-phosphate  (cytosol)
   Genes: WP_087887886.1

20. Glycerol-3-phosphate acyltransferase (C14:0), EC 2.3.1.15
   Glycerol 3-phosphate + Myristoyl-ACP (n-C14:0ACP) => 1-tetradecanoyl-sn-glycerol 3-phosphate + Acyl carrier protein  (cytosol)

21. 1-tetradecanoyl-sn-glycerol 3-phosphate O-acyltransferase (n-C14:0), EC 2.3.1.51
   1-tetradecanoyl-sn-glycerol 3-phosphate + Myristoyl-ACP (n-C14:0ACP) => Acyl carrier protein + 1,2-ditetradecanoyl-sn-glycerol 3-phosphate  (cytosol)
   Genes: WP_087887886.1

22. Phosphatidate phosphatase (n-C14:0)
   H2O + 1,2-ditetradecanoyl-sn-glycerol 3-phosphate => 1,2-Diacyl-sn-glycerol (ditetradecanoyl, n-C14:0) + Phosphate  (cytosol)

23. Diacylglycerol kinase (n-C14:0)
   1,2-Diacyl-sn-glycerol (ditetradecanoyl, n-C14:0) + ATP => ADP + H+ + 1,2-ditetradecanoyl-sn-glycerol 3-phosphate  (cytosol)
   Genes: OO63_RS29065

24. Glycerol-3-phosphate acyltransferase (C14:1), EC 2.3.1.15
   Glycerol 3-phosphate + Cis-tetradec-7-enoyl-[acyl-carrier protein] (n-C14:1) => 1-tetradec-7-enoyl-sn-glycerol 3-phosphate + Acyl carrier protein  (cytosol)

25. 1-tetradec-7-enoyl-sn-glycerol 3-phosphate O-acyltransferase (n-C14:1), EC 2.3.1.51
   1-tetradec-7-enoyl-sn-glycerol 3-phosphate + Cis-tetradec-7-enoyl-[acyl-carrier protein] (n-C14:1) => Acyl carrier protein + 1,2-ditetradec-7-enoyl-sn-glycerol 3-phosphate  (cytosol)
   Genes: WP_087887886.1

26. Phosphatidate phosphatase (n-C14:1)
   H2O + 1,2-ditetradec-7-enoyl-sn-glycerol 3-phosphate => 1,2-Diacyl-sn-glycerol (ditetradec-7-enoyl, n-C14:1) + Phosphate  (cytosol)

27. Diacylglycerol kinase (n-C14:1)
   1,2-Diacyl-sn-glycerol (ditetradec-7-enoyl, n-C14:1) + ATP => ADP + H+ + 1,2-ditetradec-7-enoyl-sn-glycerol 3-phosphate  (cytosol)
   Genes: OO63_RS29065

28. Glycerol-3-phosphate acyltransferase (C16:0), EC 2.3.1.15
   Glycerol 3-phosphate + Palmitoyl-ACP (n-C16:0ACP) => 1-hexadecanoyl-sn-glycerol 3-phosphate + Acyl carrier protein  (cytosol)

29. 1-hexadecanoyl-sn-glycerol 3-phosphate O-acyltransferase (n-C16:0), EC 2.3.1.51
   1-hexadecanoyl-sn-glycerol 3-phosphate + Palmitoyl-ACP (n-C16:0ACP) => Acyl carrier protein + 1,2-dihexadecanoyl-sn-glycerol 3-phosphate  (cytosol)
   Genes: OO63_RS31390 or WP_033263658.1 or WP_087887886.1

30. CDP-diacylglycerol synthetase (n-C16:0), EC 2.7.7.41
   CTP + H+ + 1,2-dihexadecanoyl-sn-glycerol 3-phosphate => CDP-1,2-dihexadecanoylglycerol + Diphosphate  (cytosol)
   Genes: OO63_RS16530 or WP_087885967.1

31. CDPPT160
   CDP-1,2-dihexadecanoylglycerol + Myo-Inositol => CMP + H+ + Phosphatidyl 1D myo inositol  (cytosol)
   Genes: WP_030360516.1

32. Phosphatidylglycerol synthase (n-C16:0), EC 2.7.8.5
   CDP-1,2-dihexadecanoylglycerol + Glycerol 3-phosphate => CMP + H+ + Phosphatidylglycerophosphate (dihexadecanoyl, n-C16:0)  (cytosol)
   Genes: WP_087883245.1

33. Phosphatidylserine syntase (n-C16:0), EC 2.7.8.8
   CDP-1,2-dihexadecanoylglycerol + L-Serine => CMP + H+ + Phosphatidylserine (dihexadecanoyl, n-C16:0)  (cytosol)

34. Phosphatidylserine decarboxylase (n-C16:0), EC 4.1.1.65
   H+ + Phosphatidylserine (dihexadecanoyl, n-C16:0) => CO2 + Phosphatidylethanolamine (dihexadecanoyl, n-C16:0)  (cytosol)

35. Phosphatidate phosphatase (n-C16:0), EC 3.1.3.4
   H2O + 1,2-dihexadecanoyl-sn-glycerol 3-phosphate => 1,2-Diacyl-sn-glycerol (dihexadecanoyl, n-C16:0) + Phosphate  (cytosol)
   Genes: WP_087886534.1

36. Diacylglycerol kinase (n-C16:0), EC 2.7.1.107
   1,2-Diacyl-sn-glycerol (dihexadecanoyl, n-C16:0) + ATP => ADP + H+ + 1,2-dihexadecanoyl-sn-glycerol 3-phosphate  (cytosol)
   Genes: OO63_RS29065

37. Glycerol-3-phosphate acyltransferase (C16:1), EC 2.3.1.15
   Glycerol 3-phosphate + Cis-hexadec-9-enoyl-[acyl-carrier protein] (n-C16:1) => 1-hexadec-9-enoyl-sn-glycerol 3-phosphate + Acyl carrier protein  (cytosol)

38. 1-hexadec-7-enoyl-sn-glycerol 3-phosphate O-acyltransferase (n-C16:1), EC 2.3.1.51
   1-hexadec-9-enoyl-sn-glycerol 3-phosphate + Cis-hexadec-9-enoyl-[acyl-carrier protein] (n-C16:1) => Acyl carrier protein + 1,2-dihexadec-9-enoyl-sn-glycerol 3-phosphate  (cytosol)
   Genes: WP_033263658.1 or WP_087887886.1

39. Glycerol-3-phosphate acyltransferase (C18:0), EC 2.3.1.15
   Glycerol 3-phosphate + Octadecanoyl-ACP (n-C18:0ACP) => 1-octadecanoyl-sn-glycerol 3-phosphate + Acyl carrier protein  (cytosol)

40. 1-octadecanoyl-sn-glycerol 3-phosphate O-acyltransferase (n-C18:0), EC 2.3.1.51
   1-octadecanoyl-sn-glycerol 3-phosphate + Octadecanoyl-ACP (n-C18:0ACP) => Acyl carrier protein + 1,2-dioctadecanoyl-sn-glycerol 3-phosphate  (cytosol)
   Genes: WP_033263658.1 or WP_087887886.1

41. Glycerol-3-phosphate acyltransferase (C18:1), EC 2.3.1.15
   Glycerol 3-phosphate + Cis-octadec-11-enoyl-[acyl-carrier protein] (n-C18:1) => 1-octadec-11-enoyl-sn-glycerol 3-phosphate + Acyl carrier protein  (cytosol)

42. 1-octadec-7-enoyl-sn-glycerol 3-phosphate O-acyltransferase (n-C18:1), EC 2.3.1.51
   1-octadec-11-enoyl-sn-glycerol 3-phosphate + Cis-octadec-11-enoyl-[acyl-carrier protein] (n-C18:1) => Acyl carrier protein + 1,2-dioctadec-11-enoyl-sn-glycerol 3-phosphate  (cytosol)
   Genes: WP_033263658.1 or WP_087887886.1

43. CDP-diacylglycerol synthetase (n-C18:1), EC 2.7.7.41
   CTP + H+ + 1,2-dioctadec-11-enoyl-sn-glycerol 3-phosphate => CDP-1,2-dioctadec-11-enoylglycerol + Diphosphate  (cytosol)
   Genes: WP_087885967.1

44. CDP-Diacylglycerol pyrophostatase (n-C18:1), EC 3.6.1.26
   CDP-1,2-dioctadec-11-enoylglycerol + H2O => CMP + 2 H+ + 1,2-dioctadec-11-enoyl-sn-glycerol 3-phosphate  (cytosol)

45. Phosphatidate phosphatase (n-C18:1)
   H2O + 1,2-dioctadec-11-enoyl-sn-glycerol 3-phosphate => 1,2-Diacyl-sn-glycerol (dioctadec-11-enoyl, n-C18:1) + Phosphate  (cytosol)

46. Diacylglycerol kinase (n-C18:1)
   1,2-Diacyl-sn-glycerol (dioctadec-11-enoyl, n-C18:1) + ATP => ADP + H+ + 1,2-dioctadec-11-enoyl-sn-glycerol 3-phosphate  (cytosol)
   Genes: OO63_RS29065

47. Glycerol-3-phosphate dehydrogenase (NAD), EC 1.1.1.94
   Glycerol 3-phosphate + NAD+ <=> Dihydroxyacetone phosphate + H+ + NADH  (cytosol)
   Genes: OO63_RS26790 or OO63_RS16230 or WP_087887986.1

48. 2-acyl-glycerophospho-ethanolamine acyltransferase (n-C14:1)
   2-Acyl-sn-glycero-3-phosphoethanolamine (n-C14:1) + ATP + Tetradecenoate (n-C14:1) => AMP + Phosphatidylethanolamine (ditetradec-7-enoyl, n-C14:1) + Diphosphate  (cytosol)
   Genes: WP_087886477.1 or WP_087886734.1

49. 2-acyl-glycerophospho-glycerol acyltransferase (n-C14:1)
   2-Acyl-sn-glycero-3-phosphoglycerol (n-C14:1) + ATP + Tetradecenoate (n-C14:1) => AMP + Phosphatidylglycerol (ditetradec-7-enoyl, n-C14:1) + Diphosphate  (cytosol)
   Genes: WP_087886477.1 or WP_087886734.1

50. Lysophospholipase L2 (2-acylglycerophosphoethanolamine, n-C16:0), EC 3.1.1.5
   2-Acyl-sn-glycero-3-phosphoethanolamine (n-C16:0) + H2O => Sn-Glycero-3-phosphoethanolamine + H+ + Hexadecanoate (n-C16:0)  (cytosol)
   Genes: WP_087886651.1

51. Glycerophosphodiester phosphodiesterase (Glycerophosphoethanolamine), EC 3.1.4.46
   Sn-Glycero-3-phosphoethanolamine + H2O => Ethanolamine + Glycerol 3-phosphate + H+  (cytosol)
   Genes: OO63_RS18355 or WP_087883341.1 or WP_087883634.1 or WP_087884898.1

52. 2-acyl-glycerophospho-ethanolamine acyltransferase (n-C16:0), EC 2.3.1.40
   2-Acyl-sn-glycero-3-phosphoethanolamine (n-C16:0) + ATP + Hexadecanoate (n-C16:0) => AMP + Phosphatidylethanolamine (dihexadecanoyl, n-C16:0) + Diphosphate  (cytosol)
   Genes: WP_087886477.1 or WP_087886734.1

53. 2-acyl-glycerophospho-glycerol acyltransferase (n-C16:0)
   2-Acyl-sn-glycero-3-phosphoglycerol (n-C16:0) + ATP + Hexadecanoate (n-C16:0) => AMP + Phosphatidylglycerol (dihexadecanoyl, n-C16:0) + Diphosphate  (cytosol)
   Genes: WP_087886477.1 or WP_087886734.1

54. Lysophospholipase L2 (2-acylglycerophosphoethanolamine, n-C18:0), EC 3.1.1.5
   2-Acyl-sn-glycero-3-phosphoethanolamine (n-C18:0) + H2O => Sn-Glycero-3-phosphoethanolamine + H+ + Octadecanoate (n-C18:0)  (cytosol)
   Genes: WP_087886651.1

55. 2-acyl-glycerophospho-ethanolamine acyltransferase (n-C18:0), EC 2.3.1.40
   2-Acyl-sn-glycero-3-phosphoethanolamine (n-C18:0) + ATP + Octadecanoate (n-C18:0) => AMP + Phosphatidylethanolamine (dioctadecanoyl, n-C18:0) + Diphosphate  (cytosol)
   Genes: WP_087886477.1 or WP_087886734.1

56. 2-acyl-glycerophospho-glycerol acyltransferase (n-C18:0)
   2-Acyl-sn-glycero-3-phosphoglycerol (n-C18:0) + ATP + Octadecanoate (n-C18:0) => AMP + Phosphatidylglycerol (dioctadecanoyl, n-C18:0) + Diphosphate  (cytosol)
   Genes: WP_087886477.1 or WP_087886734.1

57. Lysophospholipase L2 (2-acylglycerophosphoglycerol, n-C16:1)
   2-Acyl-sn-glycero-3-phosphoglycerol (n-C16:1) + H2O => Glycerophosphoglycerol + H+ + Hexadecenoate (n-C16:1)  (cytosol)

58. Glycerophosphodiester phosphodiesterase (Glycerophosphoglycerol), EC 3.1.4.46
   Glycerophosphoglycerol + H2O => Glycerol + Glycerol 3-phosphate + H+  (cytosol)
   Genes: WP_087883634.1

59. 2-acyl-glycerophospho-ethanolamine acyltransferase (n-C16:1)
   2-Acyl-sn-glycero-3-phosphoethanolamine (n-C16:1) + ATP + Hexadecenoate (n-C16:1) => AMP + Phosphatidylethanolamine (dihexadec-9enoyl, n-C16:1) + Diphosphate  (cytosol)
   Genes: WP_087886477.1 or WP_087886734.1

60. 2-acyl-glycerophospho-glycerol acyltransferase (n-C16:1)
   2-Acyl-sn-glycero-3-phosphoglycerol (n-C16:1) + ATP + Hexadecenoate (n-C16:1) => AMP + Phosphatidylglycerol (dihexadec-9-enoyl, n-C16:1) + Diphosphate  (cytosol)
   Genes: WP_087886477.1 or WP_087886734.1

61. Phosphatidate phosphatase (periplasmic, n-C12:0)
   H2O + 1,2-didodecanoyl-sn-glycerol 3-phosphate => 1,2-Diacyl-sn-glycerol (didodecanoyl, n-C12:0) + Phosphate  (periplasm)

62. Phosphatidate phosphatase (periplasmic, n-C16:1)
   H2O + 1,2-dihexadec-9-enoyl-sn-glycerol 3-phosphate => 1,2-Diacyl-sn-glycerol (dihexadec-9-enoyl, n-C16:1) + Phosphate  (periplasm)

63. Phosphatidate phosphatase (periplasmic, n-C18:0)
   H2O + 1,2-dioctadecanoyl-sn-glycerol 3-phosphate => 1,2-Diacyl-sn-glycerol (dioctadecanoyl, n-C18:0) + Phosphate  (periplasm)

64. Phosphatidylglycerol phosphate phosphatase (periplasm, n-C16:0), EC 3.1.3.27
   H2O + Phosphatidylglycerophosphate (dihexadecanoyl, n-C16:0) => Phosphatidylglycerol (dihexadecanoyl, n-C16:0) + Phosphate  (periplasm)

65. Phospholipase A1 (phosphatidylglycerol, n-C16:0) (periplasm)
   H2O + Phosphatidylglycerol (dihexadecanoyl, n-C16:0) => 2-Acyl-sn-glycero-3-phosphoglycerol (n-C16:0) + H+ + Hexadecanoate (n-C16:0)  (periplasm)

66. Phospholipase A2 (phosphatidylglycerol, n-C16:0) (periplasm)
   H2O + Phosphatidylglycerol (dihexadecanoyl, n-C16:0) => 1-Acyl-sn-glycero-3-phosphoglycerol (n-C16:0) + H+ + Hexadecanoate (n-C16:0)  (periplasm)

67. Lysophospholipase L1 (2-acylglycerophosphoglycerol, n-C16:0) (periplasm)
   1-Acyl-sn-glycero-3-phosphoglycerol (n-C16:0) + H2O => Glycerophosphoglycerol + H+ + Hexadecanoate (n-C16:0)  (periplasm)

68. Phosphatidylglycerol phosphate phosphatase (periplasm, n-C16:1), EC 3.1.3.27
   H2O + Phosphatidylglycerophosphate (dihexadec-9-enoyl, n-C16:1) => Phosphatidylglycerol (dihexadec-9-enoyl, n-C16:1) + Phosphate  (periplasm)

69. Phospholipase A1 (phosphatidylglycerol, n-C16:1) (periplasm)
   H2O + Phosphatidylglycerol (dihexadec-9-enoyl, n-C16:1) => 2-Acyl-sn-glycero-3-phosphoglycerol (n-C16:1) + H+ + Hexadecenoate (n-C16:1)  (periplasm)

70. Phospholipase A1 (phosphatidate, n-C14:1) (periplasm), EC 3.1.1.32
   H2O + 1,2-ditetradec-7-enoyl-sn-glycerol 3-phosphate => 2-tetradec-7-enoyl-sn-glycerol 3-phosphate + Tetradecenoate (n-C14:1)  (periplasm)

71. Phospholipase A1 (phosphatidylethanolamine, n-C14:0) (periplasm)
   H2O + Phosphatidylethanolamine (ditetradecanoyl, n-C14:0) => 2-Acyl-sn-glycero-3-phosphoethanolamine (n-C14:0) + H+ + Tetradecanoate (n-C14:0)  (periplasm)

72. Phospholipase A1 (phosphatidylethanolamine, n-C14:1) (periplasm)
   H2O + Phosphatidylethanolamine (ditetradec-7-enoyl, n-C14:1) => 2-Acyl-sn-glycero-3-phosphoethanolamine (n-C14:1) + H+ + Tetradecenoate (n-C14:1)  (periplasm)

73. Phospholipase A1 (phosphatidylethanolamine, n-C16:0) (periplasm), EC 3.1.1.32
   H2O + Phosphatidylethanolamine (dihexadecanoyl, n-C16:0) => 2-Acyl-sn-glycero-3-phosphoethanolamine (n-C16:0) + H+ + Hexadecanoate (n-C16:0)  (periplasm)

74. Phospholipase A1 (phosphatidylethanolamine, n-C16:1) (periplasm)
   H2O + Phosphatidylethanolamine (dihexadec-9enoyl, n-C16:1) => 2-Acyl-sn-glycero-3-phosphoethanolamine (n-C16:1) + H+ + Hexadecenoate (n-C16:1)  (periplasm)

75. Phospholipase A1 (phosphatidylethanolamine, n-C18:0) (periplasm), EC 3.1.1.32
   H2O + Phosphatidylethanolamine (dioctadecanoyl, n-C18:0) => 2-Acyl-sn-glycero-3-phosphoethanolamine (n-C18:0) + H+ + Octadecanoate (n-C18:0)  (periplasm)

76. Phospholipase A1 (phosphatidylethanolamine, n-C18:1) (periplasm)
   H2O + Phosphatidylethanolamine (dioctadec-11-enoyl, n-C18:1) => 2-Acyl-sn-glycero-3-phosphoethanolamine (n-C18:1) + H+ + Octadecenoate (n-C18:1)  (periplasm)

77. Phospholipase A1 (phosphatidylglycerol, n-C12:0) (periplasm)
   H2O + Phosphatidylglycerol (didodecanoyl, n-C12:0) => 2-Acyl-sn-glycero-3-phosphoglycerol (n-C12:0) + Dodecanoate (n-C12:0) + H+  (periplasm)

78. Phospholipase A1 (phosphatidylglycerol, n-C14:0) (periplasm)
   H2O + Phosphatidylglycerol (ditetradecanoyl, n-C14:0) => 2-Acyl-sn-glycero-3-phosphoglycerol (n-C14:0) + H+ + Tetradecanoate (n-C14:0)  (periplasm)

79. Phospholipase A1 (phosphatidylglycerol, n-C14:1) (periplasm)
   H2O + Phosphatidylglycerol (ditetradec-7-enoyl, n-C14:1) => 2-Acyl-sn-glycero-3-phosphoglycerol (n-C14:1) + H+ + Tetradecenoate (n-C14:1)  (periplasm)

80. Phospholipase A1 (phosphatidylglycerol, n-C18:0) (periplasm)
   H2O + Phosphatidylglycerol (dioctadecanoyl, n-C18:0) => 2-Acyl-sn-glycero-3-phosphoglycerol (n-C18:0) + H+ + Octadecanoate (n-C18:0)  (periplasm)

81. Phospholipase A1 (phosphatidylglycerol, n-C18:1) (periplasm)
   H2O + Phosphatidylglycerol (dioctadec-11-enoyl, n-C18:1) => 2-Acyl-sn-glycero-3-phosphoglycerol (n-C18:1) + H+ + Octadecenoate (n-C18:1)  (periplasm)

82. Phospholipase A2 (phosphatidate, n-C14:0) (periplasm), EC 3.1.1.4
   H2O + 1,2-ditetradecanoyl-sn-glycerol 3-phosphate => 1-tetradecanoyl-sn-glycerol 3-phosphate + H+ + Tetradecanoate (n-C14:0)  (periplasm)

83. Lysophospholipase L1 (2-acylglycerophosphotidate, n-C14:0) (periplasm), EC 3.1.1.5
   1-tetradecanoyl-sn-glycerol 3-phosphate + H2O => Glycerol 3-phosphate + H+ + Tetradecanoate (n-C14:0)  (periplasm)

84. Phospholipase A2 (phosphatidate, n-C16:0) (periplasm), EC 3.1.1.4
   H2O + 1,2-dihexadecanoyl-sn-glycerol 3-phosphate => 1-hexadecanoyl-sn-glycerol 3-phosphate + H+ + Hexadecanoate (n-C16:0)  (periplasm)

85. Lysophospholipase L1 (2-acylglycerophosphotidate, n-C16:0) (periplasm), EC 3.1.1.5
   1-hexadecanoyl-sn-glycerol 3-phosphate + H2O => Glycerol 3-phosphate + H+ + Hexadecanoate (n-C16:0)  (periplasm)

86. Phospholipase A2 (phosphatidate, n-C18:1) (periplasm)
   H2O + 1,2-dioctadec-11-enoyl-sn-glycerol 3-phosphate => 1-octadec-11-enoyl-sn-glycerol 3-phosphate + H+ + Octadecenoate (n-C18:1)  (periplasm)

87. Lysophospholipase L1 (2-acylglycerophosphotidate, n-C18:1) (periplasm)
   1-octadec-11-enoyl-sn-glycerol 3-phosphate + H2O => Glycerol 3-phosphate + H+ + Octadecenoate (n-C18:1)  (periplasm)

88. Phospholipase A2 (phosphatidylethanolamine, n-C12:0) (periplasm)
   H2O + Phosphatidylethanolamine (didodecanoyl, n-C12:0) => 1-Acyl-sn-glycero-3-phosphoethanolamine (n-C12:0) + Dodecanoate (n-C12:0) + H+  (periplasm)

89. Lysophospholipase L1 (2-acylglycerophosphoethanolamine, n-C12:0) (periplasm)
   1-Acyl-sn-glycero-3-phosphoethanolamine (n-C12:0) + H2O => Dodecanoate (n-C12:0) + Sn-Glycero-3-phosphoethanolamine + H+  (periplasm)

90. Sulfite reductase
   5 H+ + 3 NADH + Sulfite => 3 H2O + Hydrogen sulfide + 3 NAD+  (cytosol)

Genes: WP_087886477.1, WP_087886734.1, WP_087887886.1, OO63_RS31390, WP_033263658.1, WP_030360516.1, OO63_RS29065, WP_087885967.1, OO63_RS16530, OO63_RS26790, OO63_RS16230, WP_087887986.1, OO63_RS18355, WP_087883341.1, WP_087883634.1, WP_087884898.1, WP_087886651.1, WP_087886534.1, WP_087883245.1

Subsystem: Glycerophospholipid metabolism